Organism: Pseudomonas fluorescens SBW25
Source: PFLU216595Cyc 22.5 (computationally predicted pathway/genome database)

Reactions in order:
1. a [biotin carboxyl-carrier protein]-L-lysine + biotin + ATP => diphosphate + AMP + a [biotin carboxyl-carrier protein]-N6-biotinyl-L-lysine + H+ (EC 6.3.4.15)
   enzyme: bifunctional biotin--[acetyl-CoA-carboxylase] synthetase/biotin operon repressor, encoded by PFLU_RS27265
   enzyme: biotin/lipoate A/B protein ligase family protein, encoded by PFLU_RS27360
2. 2 [biotin carboxyl-carrier protein]-N6-biotinyl-L-lysine => a [biotin carboxyl-carrier-protein dimer]-N6-biotinyl-L-lysine (spontaneous)
3. a [biotin carboxyl-carrier-protein dimer]-N6-biotinyl-L-lysine + hydrogencarbonate + ATP => phosphate + a [carboxyl-carrier protein dimer]-N6-carboxybiotinyl-L-lysine + ADP + H+ (EC 6.3.4.14)
   enzyme: acetyl-CoA carboxylase biotin carboxylase subunit, encoded by accC (PFLU_RS03040), accC (PFLU_RS19660), PFLU_RS09850
   enzyme: 3-methylcrotonyl-CoA carboxylase subunit alpha, encoded by PFLU_RS21565
   follows step 4
4. acetyl-CoA + a [carboxyl-carrier protein dimer]-N6-carboxybiotinyl-L-lysine => malonyl-CoA + a [biotin carboxyl-carrier-protein dimer]-N6-biotinyl-L-lysine (EC 2.1.3)
   enzyme: acetyl-CoA carboxylase carboxyl transferase subunit beta, encoded by PFLU_RS20535
   enzyme: acetyl-CoA carboxylase carboxyltransferase subunit, encoded by PFLU_RS21550
   enzyme: acetyl-CoA carboxylase subunit alpha, encoded by PFLU_RS29880
   enzyme: acetyl-CoA carboxylase carboxyl transferase subunit alpha, encoded by PFLU_RS06355

Genes (9): PFLU_RS27265, PFLU_RS27360, accC, PFLU_RS21565, PFLU_RS09850, PFLU_RS20535, PFLU_RS21550, PFLU_RS29880, PFLU_RS06355

The pathway described above is: biotin-carboxyl carrier protein assembly

Identifier: PWY0-1264
Synonyms: BCCP assembly
Pathway class: Fatty Acid and Lipid Biosynthesis
Evidence: computational
